Glutathione biosynthesis in Croceibacterium xixiisoli

Class: Sulfur metabolism. Proteins placed by automatic annotation (unreviewed entries).

Sub-pathway: glutathione from L-cysteine and L-glutamate
Step 2 of 2: glutathione synthase (EC 6.3.2.3). Genes: gshB (GRI97_13465, A0A6I4TZ79)
  gamma-L-glutamyl-L-cysteine + glycine + ATP = glutathione + ADP + phosphate + H(+) [RHEA:13557]
